Glycerophospholipid metabolism in unclassified Erysipelatoclostridium (metagenomic species pangenome msp_1700)
Subsystem of Gut microbiome atlas model msp_1700, a genome-scale metabolic model of unclassified Erysipelatoclostridium (metagenomic species pangenome msp_1700). It holds 6 reactions.
The model file names no subsystems; reactions are grouped by the subsystem or pathway that their identifiers have in BiGG, VMH, KEGG or MetaCyc, so a group may be only a fragment of its pathway.

reaction | equation | compartment | EC | gene rule | PMID
CTP:choline-phosphate cytidylyltransferase | CTP + Phosphocholine <-> PPi + CDPcholine | cytosol | 2.7.7.15 | - | -
cardiolipin synthase | 2 Phosphatidylglycerol <-> Glycerol + Cardiolipin | cytosol | 2.7.8.- | - | -
sn-Glycerol-3-phosphate:NAD+ 2-oxidoreductase | NADH + H+ + Glycerone-phosphate -> NAD + Glycerol-3-phosphate | cytosol | 1.1.1.8, 1.1.1.94, 1.1.1.261 | - | -
sn-Glycerol-3-phosphate:(acceptor) 2-oxidoreductase | FAD + Glycerol-3-phosphate <-> Glycerone-phosphate + FADH2 | cytosol | 1.1.99.5 | - | -
sn-Glycerol-3-phosphate:NADP+ 2-oxidoreductase | NADPH + H+ + Glycerone-phosphate -> NADP + Glycerol-3-phosphate | cytosol | 1.1.1.261, 1.1.1.94 | - | -
CDPdiacylglycerol:sn-glycerol-3-phosphate 3-phosphatidyltransferase | Glycerol-3-phosphate + CDP-diacylglycerol -> CMP + Phosphatidylglycerophosphate | cytosol | 2.7.8.5 | - | -